Lipid IV(A) biosynthesis in Algoriphagus boritolerans DSM 17298 = JCM 18970

Class: Glycolipid biosynthesis. Proteins placed by automatic annotation (unreviewed entries).

Sub-pathway: lipid IV(A) from (3R)-3-hydroxytetradecanoyl-[acyl-carrier-protein] and UDP-N-acetyl-alpha-D-glucosamine
Step 2 of 6: UDP-3-O-acyl-N-acetylglucosamine deacetylase (EC 3.5.1.108); 3-hydroxyacyl-[acyl-carrier-protein] dehydratase (EC 4.2.1.59). Genes: lpxC (SAMN03080598_03740, A0A1H5ZVJ5)
  a UDP-3-O-[(3R)-3-hydroxyacyl]-N-acetyl-alpha-D-glucosamine + H2O = a UDP-3-O-[(3R)-3-hydroxyacyl]-alpha-D-glucosamine + acetate [RHEA:67816]
  a (3R)-hydroxyacyl-[ACP] = a (2E)-enoyl-[ACP] + H2O [RHEA:13097]
Step 6 of 6: tetraacyldisaccharide 4'-kinase (EC 2.7.1.130). Genes: lpxK (SAMN03080598_02261, A0A1H5WWA8)
  a lipid A disaccharide + ATP = a lipid IVA + ADP + H(+) [RHEA:67840]
